Phosphatidylethanolamine biosynthesis in Sphaerotilus montanus

Class: Phospholipid metabolism. Proteins placed by automatic annotation (unreviewed entries).

Sub-pathway: phosphatidylethanolamine from CDP-diacylglycerol
Step 2 of 2: phosphatidylserine decarboxylase (EC 4.1.1.65). Genes: psd (BDD16_003620, A0A7Y9UDJ2)
  a 1,2-diacyl-sn-glycero-3-phospho-L-serine + H(+) = a 1,2-diacyl-sn-glycero-3-phosphoethanolamine + CO2 [RHEA:20828]
